Organism: Pitta sordida. Proteins placed by automatic annotation (unreviewed entries).

Sub-pathway: L-glutamate from L-proline
Step 2 of 2: L-glutamate gamma-semialdehyde dehydrogenase (EC 1.2.1.88). Genes: Aldh4a1 (PITSOR_R11406, A0A851FPF4)
  L-glutamate 5-semialdehyde + NAD(+) + H2O = L-glutamate + NADH + 2 H(+) [RHEA:30235]

Pathway: L-proline degradation into L-glutamate (amino-acid degradation) in Pitta sordida.
